Organism: Homo sapiens

Components:
GPR65 (G protein-coupled receptor 65, UniProt Q8IYL9)
CYGB (Cytoglobin, UniProt Q8WWM9)

hu.MAP: huMAP3_03359.1
Evidence: machine learning method evidence used in automatic assertion (ECO:0008004)

Complex: Predicted complex CYGB-GPR65
Complex Portal accession: CPX-22862